Organism: Corynebacterium sphenisci DSM 44792. Proteins placed by automatic annotation (unreviewed entries).

Sub-pathway: N(2)-acetyl-L-ornithine from L-glutamate
Step 1 of 4: amino-acid N-acetyltransferase (EC 2.3.1.1); glutamate N-acetyltransferase (EC 2.3.1.35). Genes: argJ (CSPHI_07170, A0A1L7CYA7)
  L-glutamate + acetyl-CoA = N-acetyl-L-glutamate + CoA + H(+) [RHEA:24292]
  N(2)-acetyl-L-ornithine + L-glutamate = N-acetyl-L-glutamate + L-ornithine [RHEA:15349]
Step 2 of 4: acetylglutamate kinase (EC 2.7.2.8). Genes: argB (CSPHI_07165, A0A1L7CYA8)
  N-acetyl-L-glutamate + ATP = N-acetyl-L-glutamyl 5-phosphate + ADP [RHEA:14629]
Step 3 of 4: N-acetyl-gamma-glutamyl-phosphate reductase (EC 1.2.1.38). Genes: argC (CSPHI_07175, A0A1L7CYG3)
  N-acetyl-L-glutamate 5-semialdehyde + phosphate + NADP(+) = N-acetyl-L-glutamyl 5-phosphate + NADPH + H(+) [RHEA:21588]
Step 4 of 4: acetylornithine transaminase (EC 2.6.1.11). Genes: argD (CSPHI_07160, A0A1L7CYF3)
  N(2)-acetyl-L-ornithine + 2-oxoglutarate = N-acetyl-L-glutamate 5-semialdehyde + L-glutamate [RHEA:18049]

Sub-pathway: carbamoyl phosphate from bicarbonate
Step 1 of 1: carbamoyl-phosphate synthase (glutamine-hydrolyzing) (EC 6.3.5.5). Genes: carA (CSPHI_06260, A0A1L7CXV5)
  hydrogencarbonate + L-glutamine + 2 ATP + H2O = carbamoyl phosphate + L-glutamate + 2 ADP + phosphate + 2 H(+) [RHEA:18633]
  L-glutamine + H2O = L-glutamate + NH4(+) [RHEA:15889]
Step 1 of 1: carbamoyl-phosphate synthase (glutamine-hydrolyzing) (EC 6.3.5.5); carbamoyl-phosphate synthase (ammonia) (EC 6.3.4.16). Genes: carB (CSPHI_06265, A0A1L7CXZ2)
  hydrogencarbonate + L-glutamine + 2 ATP + H2O = carbamoyl phosphate + L-glutamate + 2 ADP + phosphate + 2 H(+) [RHEA:18633]
  hydrogencarbonate + NH4(+) + 2 ATP = carbamoyl phosphate + 2 ADP + phosphate + 2 H(+) [RHEA:18029]

Sub-pathway: L-arginine from L-ornithine and carbamoyl phosphate
Step 2 of 3: argininosuccinate synthase (EC 6.3.4.5). Genes: argG (CSPHI_07145, A0A1L7CYM0)
  L-citrulline + L-aspartate + ATP = 2-(N(omega)-L-arginino)succinate + AMP + diphosphate + H(+) [RHEA:10932]
Step 3 of 3: argininosuccinate lyase (EC 4.3.2.1). Genes: argH (CSPHI_07140, A0A1L7CYE1)
  2-(N(omega)-L-arginino)succinate = fumarate + L-arginine [RHEA:24020]

Not placed at a step:
Other members. Genes: argR (CSPHI_07150, A0A1L7CYE7)

Pathway: L-arginine biosynthesis (amino-acid biosynthesis) in Corynebacterium sphenisci DSM 44792.
